Organism: Coffea canephora
Source: MapMan bin assignment (PLAZA 5.0)

Genes assigned to this bin (1):
- Cc04_g00460

MapMan bin: RNA processing > pre-mRNA splicing > U1/U2/U4/U5-associated Sm accessory ribonucleoprotein complex > component Sm-E
Identifier: 16.2.2.5
Parent bin: RNA processing > pre-mRNA splicing > U1/U2/U4/U5-associated Sm accessory ribonucleoprotein complex
